Glycerol degradation via glycerol kinase pathway in Ruminiclostridium cellobioparum subsp. termitidis CT1112

Class: Polyol metabolism. Proteins placed by automatic annotation (unreviewed entries).

Sub-pathway: sn-glycerol 3-phosphate from glycerol
Step 1 of 1: glycerol kinase (EC 2.7.1.30). Genes: glpK (CTER_0054, S0FYN9)
  glycerol + ATP = sn-glycerol 3-phosphate + ADP + H(+) [RHEA:21644]
